Organism: Lotus japonicus
Source: MapMan bin assignment (MapMan store resource 543)

Genes assigned to this bin (7):
lotjagi1g1v0134500, lotjagi1g1v0249100, lotjagi2g1v0330200, lotjagi4g1v0371600, lotjagi6g1v0040700, lotjagi6g1v0314300, lotjagi6g1v0361500

MapMan bin: Photosynthesis > photorespiration > serine hydroxymethyltransferase (SHM)
Identifier: 1.3.5
Parent bin: Photosynthesis > photorespiration
